Organism: Alcanivorax nanhaiticus. Proteins placed by automatic annotation (unreviewed entries).

Member: long-chain-acyl-CoA dehydrogenase (EC 1.3.8.8); medium-chain acyl-CoA dehydrogenase (EC 1.3.8.7). Genes: Y5S_00845 (A0A095SLX1), fadE (Y5S_01587, A0A095TS11)
  a long-chain 2,3-saturated fatty acyl-CoA + oxidized [electron-transfer flavoprotein] + H(+) = a long-chain (2E)-enoyl-CoA + reduced [electron-transfer flavoprotein] [RHEA:17721]
  a medium-chain 2,3-saturated fatty acyl-CoA + oxidized [electron-transfer flavoprotein] + H(+) = a medium-chain (2E)-enoyl-CoA + reduced [electron-transfer flavoprotein] [RHEA:14477]
Member: acetyl-CoA C-acyltransferase (EC 2.3.1.16). Genes: fadA (Y5S_00200, A0A095TVY0)
  an acyl-CoA + acetyl-CoA = a 3-oxoacyl-CoA + CoA [RHEA:21564]
Member: 3-hydroxyacyl-CoA dehydrogenase (EC 1.1.1.35). Genes: Y5S_00089 (A0A095SPA4), fadB (Y5S_00199, A0A095SPM1)
  a (3S)-3-hydroxyacyl-CoA + NAD(+) = a 3-oxoacyl-CoA + NADH + H(+) [RHEA:22432]
Other members. Genes: Y5S_02528 (A0A095SHW3), Y5S_01432 (A0A095SMH3)

Pathway: fatty acid beta-oxidation (lipid metabolism) in Alcanivorax nanhaiticus.
